Organism: Lentibacter algarum SH36, genome GCF_030159915.1 (Alphaproteobacteria); 4 of 10 orthologous groups of one pathway present.

- AcoB, Pyruvate/2-oxoglutarate/acetoin dehydrogenase complex, dehydrogenase (E1) component, beta subunit (COG0022; EC 1.2.4.1): LentiSH36_RS03845 (WP_089888009.1, 726 aa), LentiSH36_RS07450 (WP_089890447.1, 457 aa)
- AceF, Pyruvate/2-oxoglutarate dehydrogenase complex, dihydrolipoamide acyltransferase (E2) component (COG0508; EC 2.3.1.12): LentiSH36_RS02985 (WP_089887746.1, 497 aa), LentiSH36_RS07450 (WP_089890447.1, 457 aa), LentiSH36_RS07455 (WP_089890444.1, 432 aa)
- PorG, Pyruvate:ferredoxin oxidoreductase or related 2-oxoacid:ferredoxin oxidoreductase, gamma subunit (COG1014; EC 1.2.7.1): LentiSH36_RS05655 (WP_272867326.1, 1147 aa)
- AcoA, TPP-dependent pyruvate or acetoin dehydrogenase subunit alpha (COG1071; EC 1.2.4.1): LentiSH36_RS03845 (WP_089888009.1, 726 aa), LentiSH36_RS07445 (WP_089890449.1, 335 aa)
Not found in this genome: PorA (COG0674), PorB (COG1013), PorD (COG1144), PflD (COG1882), AceE (COG2609), PDC1 (COG3961)

Pathway or system: Pyruvate oxidation.
